Fatty acid synthesis in Campylobacter subantarcticus LMG 24377
Subsystem of AGORA2 Campylobacter subantarcticus LMG 24377, a genome-scale metabolic model of Campylobacter subantarcticus LMG 24377, version 2.01. It holds 102 reactions and 9 genes.

1. 3-hydroxyacyl-[acyl-carrier-protein] dehydratase (n-C12:1) (3HAD121), EC 4.2.1.59
   (R)-3-hydroxy-cis-dodec-5-enoyl-[acyl-carrier protein] → Water + trans-3-cis-5-dodecenoyl-[acyl-carrier protein]  (cytosol)
   Genes: CSUB8523_RS08460

2. 3-hydroxyacyl-[acyl-carrier-protein] dehydratase (n-C14:1) (3HAD141), EC 4.2.1.59
   (R)-3-hydroxy-cis-myristol-7-eoyl-[acyl-carrier protein] → Water + trans-3-cis-7-myristoleoyl-[acyl-carrier protein]  (cytosol)
   Genes: CSUB8523_RS08460

3. 3-hydroxyacyl-[acyl-carrier-protein] dehydratase (n-C18:1) (3HAD181), EC 4.2.1.59
   (R)-3-hydroxy-cis-vacc-11-enoyl-[acyl-carrier protein] → Water + trans-3-cis-11-vacceoyl-[acyl-carrier protein]  (cytosol)
   Genes: CSUB8523_RS08460

4. 3-oxoacyl-[acyl-carrier-protein] synthase (n-C10:0) (3OAS100), EC 2.3.1.41
   proton + Malonyl-[acyl-carrier protein] + Octanoyl-ACP (n-C8:0ACP) → 3-Oxodecanoyl-[acyl-carrier protein] + acyl carrier protein + Carbon dioxide  (cytosol)
   Genes: (CSUB8523_RS07990 or CSUB8523_RS08110) and CSUB8523_RS01485

5. 3-oxoacyl-[acyl-carrier-protein] reductase (n-C10:0) (3OAR100), EC 1.1.1.100
   3-Oxodecanoyl-[acyl-carrier protein] + proton + Nicotinamide adenine dinucleotide phosphate - reduced ⇌ (R)-3-Hydroxydecanoyl-[acyl-carrier protein] + Nicotinamide adenine dinucleotide phosphate  (cytosol)
   Genes: CSUB8523_RS01400 or CSUB8523_RS01345 or CSUB8523_RS03775

6. 3-hydroxyacyl-[acyl-carrier-protein] dehydratase (n-C10:0) (3HAD100), EC 4.2.1.59
   (R)-3-Hydroxydecanoyl-[acyl-carrier protein] → Water + trans-Dec-2-enoyl-[acyl-carrier protein]  (cytosol)
   Genes: CSUB8523_RS08460

7. acyl-[acyl-carrier-protein] synthetase  (n-C14:1) (AACPS2), EC 6.2.1.20
   acyl carrier protein + ATP + tetradecenoate (n-C14:1) → AMP + Diphosphate + cis-tetradec-7-enoyl-[acyl-carrier protein] (n-C14:1)  (cytosol)
   Genes: CSUB8523_RS01480

8. acyl-[acyl-carrier-protein] synthetase  (n-C16:1) (AACPS4)
   acyl carrier protein + ATP + Hexadecenoate (n-C16:1) → AMP + cis-hexadec-9-enoyl-[acyl-carrier protein] (n-C16:1) + Diphosphate  (cytosol)
   Genes: CSUB8523_RS01480

9. acyl-[acyl-carrier-protein] synthetase  (n-C12:0) (AACPS7), EC 6.2.1.20
   acyl carrier protein + ATP + laurate → AMP + Dodecanoyl-ACP (n-C12:0ACP) + Diphosphate  (cytosol)
   Genes: CSUB8523_RS01480

10. 3-oxoacyl-[acyl-carrier-protein] synthase (n-C14:0) (3OAS140), EC 2.3.1.41
   Dodecanoyl-ACP (n-C12:0ACP) + proton + Malonyl-[acyl-carrier protein] → 3-Oxotetradecanoyl-[acyl-carrier protein] + acyl carrier protein + Carbon dioxide  (cytosol)
   Genes: (CSUB8523_RS08110 or CSUB8523_RS07990) and CSUB8523_RS01485

11. 3-oxoacyl-[acyl-carrier-protein] reductase (n-C14:0) (3OAR140), EC 1.1.1.100
   3-Oxotetradecanoyl-[acyl-carrier protein] + proton + Nicotinamide adenine dinucleotide phosphate - reduced ⇌ (R)-3-Hydroxytetradecanoyl-[acyl-carrier protein] + Nicotinamide adenine dinucleotide phosphate  (cytosol)
   Genes: CSUB8523_RS01400 or CSUB8523_RS01345 or CSUB8523_RS03775

12. 3-hydroxyacyl-[acyl-carrier-protein] dehydratase (n-C14:0) (3HAD140), EC 4.2.1.59
   (R)-3-Hydroxytetradecanoyl-[acyl-carrier protein] → Water + trans-Tetradec-2-enoyl-[acyl-carrier protein]  (cytosol)
   Genes: CSUB8523_RS08460

13. acyl-[acyl-carrier-protein] synthetase  (n-C10:0) (AACPS8), EC 6.2.1.20
   acyl carrier protein + ATP + Decanoate (n-C10:0) → AMP + Decanoyl-ACP (n-C10:0ACP) + Diphosphate  (cytosol)
   Genes: CSUB8523_RS01480

14. 3-oxoacyl-[acyl-carrier-protein] synthase (n-C12:0) (3OAS120), EC 2.3.1.41
   Decanoyl-ACP (n-C10:0ACP) + proton + Malonyl-[acyl-carrier protein] → 3-Oxododecanoyl-[acyl-carrier protein] + acyl carrier protein + Carbon dioxide  (cytosol)
   Genes: (CSUB8523_RS08110 or CSUB8523_RS07990) and CSUB8523_RS01485

15. 3-oxoacyl-[acyl-carrier-protein] reductase (n-C12:0) (3OAR120), EC 1.1.1.100
   3-Oxododecanoyl-[acyl-carrier protein] + proton + Nicotinamide adenine dinucleotide phosphate - reduced ⇌ (R)-3-Hydroxydodecanoyl-[acyl-carrier protein] + Nicotinamide adenine dinucleotide phosphate  (cytosol)
   Genes: CSUB8523_RS01400 or CSUB8523_RS01345 or CSUB8523_RS03775

16. 3-hydroxyacyl-[acyl-carrier-protein] dehydratase (n-C12:0) (3HAD120), EC 4.2.1.59
   (R)-3-Hydroxydodecanoyl-[acyl-carrier protein] → Water + trans-Dodec-2-enoyl-[acyl-carrier protein]  (cytosol)
   Genes: CSUB8523_RS08460

17. 10-methyl-undecanoyl-ACPmalonyl-[acyl-carrier-protein] C-acyltransferase (decarboxylating) (3OAS10M11), EC 2.3.1.41
   10-methyl-undecanoyl-ACP + proton + Malonyl-[acyl-carrier protein] → 12-methyl-3-oxo-tridecanoyl-ACP + acyl carrier protein + Carbon dioxide  (cytosol)
   Genes: (CSUB8523_RS08110 or CSUB8523_RS07990) and CSUB8523_RS01485

18. 12-methyl-3-oxo-tridecanoyl-ACPNADP+ oxidoreductase (3OAR12M13), EC 1.1.1.100
   12-methyl-3-oxo-tridecanoyl-ACP + proton + Nicotinamide adenine dinucleotide phosphate - reduced ⇌ 12-methyl-3-hydroxy-tridecanoyl-ACP + Nicotinamide adenine dinucleotide phosphate  (cytosol)
   Genes: CSUB8523_RS03775 or CSUB8523_RS01400 or CSUB8523_RS01345

19. 12-methyl-tridecanoyl-ACPmalonyl-[acyl-carrier-protein] C-acyltransferase (decarboxylating) (3OAS12M13), EC 2.3.1.41
   12-methyl-tridecanoyl-ACP + proton + Malonyl-[acyl-carrier protein] → 14-methyl-3-oxo-pentadecanoyl-ACP + acyl carrier protein + Carbon dioxide  (cytosol)
   Genes: CSUB8523_RS01485 and (CSUB8523_RS08110 or CSUB8523_RS07990)

20. 14-methyl-3-oxo-pentadecanoyl-ACPNADP+ oxidoreductase (3OAR14M15), EC 1.1.1.100
   14-methyl-3-oxo-pentadecanoyl-ACP + proton + Nicotinamide adenine dinucleotide phosphate - reduced ⇌ 14-methyl-3-hydroxy-pentadecanoyl-ACP + Nicotinamide adenine dinucleotide phosphate  (cytosol)
   Genes: CSUB8523_RS03775 or CSUB8523_RS01400 or CSUB8523_RS01345

21. 3-oxoacyl-[acyl-carrier-protein] synthase (n-C16:0) (3OAS160), EC 2.3.1.41
   proton + Malonyl-[acyl-carrier protein] + Myristoyl-ACP (n-C14:0ACP) → 3-Oxohexadecanoyl-[acyl-carrier protein] + acyl carrier protein + Carbon dioxide  (cytosol)
   Genes: (CSUB8523_RS08110 or CSUB8523_RS07990) and CSUB8523_RS01485

22. 3-oxoacyl-[acyl-carrier-protein] reductase (n-C16:0) (3OAR160), EC 1.1.1.100
   3-Oxohexadecanoyl-[acyl-carrier protein] + proton + Nicotinamide adenine dinucleotide phosphate - reduced ⇌ R-3-hydroxypalmitoyl-[acyl-carrier protein] + Nicotinamide adenine dinucleotide phosphate  (cytosol)
   Genes: CSUB8523_RS01400 or CSUB8523_RS01345 or CSUB8523_RS03775

23. 3-hydroxyacyl-[acyl-carrier-protein] dehydratase (n-C16:0) (3HAD160), EC 4.2.1.59
   R-3-hydroxypalmitoyl-[acyl-carrier protein] → Water + trans-Hexadec-2-enoyl-[acyl-carrier protein]  (cytosol)
   Genes: CSUB8523_RS08460

24. 3-oxoacyl-[acyl-carrier-protein] synthase (n-C18:0) (3OAS180), EC 2.3.1.41
   proton + Malonyl-[acyl-carrier protein] + Palmitoyl-ACP (n-C16:0ACP) → 3-Oxooctadecanoyl-[acyl-carrier protein] + acyl carrier protein + Carbon dioxide  (cytosol)
   Genes: CSUB8523_RS01485 and (CSUB8523_RS07990 or CSUB8523_RS08110)

25. 3-oxoacyl-[acyl-carrier-protein] reductase (n-C18:0) (3OAR180), EC 1.1.1.100
   3-Oxooctadecanoyl-[acyl-carrier protein] + proton + Nicotinamide adenine dinucleotide phosphate - reduced ⇌ (R)-3-Hydroxyoctadecanoyl-[acyl-carrier protein] + Nicotinamide adenine dinucleotide phosphate  (cytosol)
   Genes: CSUB8523_RS01400 or CSUB8523_RS01345 or CSUB8523_RS03775

26. 3-hydroxyacyl-[acyl-carrier-protein] dehydratase (n-C18:0) (3HAD180), EC 4.2.1.59
   (R)-3-Hydroxyoctadecanoyl-[acyl-carrier protein] → Water + trans-octadec-2-enoyl-[acyl-carrier protein]  (cytosol)
   Genes: CSUB8523_RS08460

27. 2-methylpropionyl-ACPmalonyl-[acyl-carrier-protein] C-acyltransferase (decarboxylating) (3OAS2M3), EC 2.3.1.41
   2-methylpropionyl-ACP,isobutyryl-ACP + proton + Malonyl-[acyl-carrier protein] → 4-methyl-3-oxo-pentanoyl-ACP + acyl carrier protein + Carbon dioxide  (cytosol)
   Genes: (CSUB8523_RS07990 or CSUB8523_RS08110) and CSUB8523_RS01485

28. 4-methyl-3-oxo-pentanoyl-ACPNADP+ oxidoreductase (3OAR4M5), EC 1.1.1.100
   4-methyl-3-oxo-pentanoyl-ACP + proton + Nicotinamide adenine dinucleotide phosphate - reduced ⇌ 4-methyl-3-hydroxy-pentanoyl-ACP + Nicotinamide adenine dinucleotide phosphate  (cytosol)
   Genes: CSUB8523_RS01345 or CSUB8523_RS01400 or CSUB8523_RS03775

29. 3-methylbutanoyl-ACPmalonyl-[acyl-carrier-protein] C-acyltransferase (decarboxylating) (3OAS3M4), EC 2.3.1.41
   3-methylbutanoyl-ACP,isovaleryl-ACP + proton + Malonyl-[acyl-carrier protein] → 5-methyl-3-oxo-hexanoyl-ACP + acyl carrier protein + Carbon dioxide  (cytosol)
   Genes: (CSUB8523_RS07990 or CSUB8523_RS08110) and CSUB8523_RS01485

30. 5-methyl-3-oxo-hexanoyl-ACPNADP+ oxidoreductase (3OAR5M6), EC 1.1.1.100
   5-methyl-3-oxo-hexanoyl-ACP + proton + Nicotinamide adenine dinucleotide phosphate - reduced ⇌ 5-methyl-3-hydroxy-hexanoyl-ACP + Nicotinamide adenine dinucleotide phosphate  (cytosol)
   Genes: CSUB8523_RS03775 or CSUB8523_RS01400 or CSUB8523_RS01345

31. 5-methyl-3-hydroxy-hexanoyl-ACP hydro-lyase (3HAD5M6), EC 4.2.1.59
   5-methyl-3-hydroxy-hexanoyl-ACP → 5-methyl-trans-hex-2-enoyl-ACP + Water  (cytosol)
   Genes: CSUB8523_RS08460

32. 5-methyl-trans-hex-2-enoyl-ACPNAD+ oxidoreductase (A-specific) (EAR5M6x), EC 1.3.1.9
   5-methyl-trans-hex-2-enoyl-ACP + proton + Nicotinamide adenine dinucleotide - reduced → 5-methyl-hexanoyl-ACP + Nicotinamide adenine dinucleotide  (cytosol)

33. 5-methyl-hexanoyl-ACPmalonyl-[acyl-carrier-protein] C-acyltransferase (decarboxylating) (3OAS5M6), EC 2.3.1.41
   5-methyl-hexanoyl-ACP + proton + Malonyl-[acyl-carrier protein] → 7-methyl-3-oxo-octanoyl-ACP + acyl carrier protein + Carbon dioxide  (cytosol)
   Genes: (CSUB8523_RS08110 or CSUB8523_RS07990) and CSUB8523_RS01485

34. 7-methyl-3-oxo-octanoyl-ACPNADP+ oxidoreductase (3OAR7M8), EC 1.1.1.100
   7-methyl-3-oxo-octanoyl-ACP + proton + Nicotinamide adenine dinucleotide phosphate - reduced ⇌ 7-methyl-3-hydroxy-octanoyl-ACP + Nicotinamide adenine dinucleotide phosphate  (cytosol)
   Genes: CSUB8523_RS03775 or CSUB8523_RS01400 or CSUB8523_RS01345

35. 7-methyl-3-hydroxy-octanoyl-ACP hydro-lyase (3HAD7M8), EC 4.2.1.59
   7-methyl-3-hydroxy-octanoyl-ACP → 7-methyl-trans-oct-2-enoyl-ACP + Water  (cytosol)
   Genes: CSUB8523_RS08460

36. 7-methyl-trans-oct-2-enoyl-ACPNAD+ oxidoreductase (A-specific) (EAR7M8x), EC 1.3.1.9
   7-methyl-trans-oct-2-enoyl-ACP + proton + Nicotinamide adenine dinucleotide - reduced → 7-methyl-octanoyl-ACP + Nicotinamide adenine dinucleotide  (cytosol)

37. 7-methyl-octanoyl-ACPmalonyl-[acyl-carrier-protein] C-acyltransferase (decarboxylating) (3OAS7M8), EC 2.3.1.41
   7-methyl-octanoyl-ACP + proton + Malonyl-[acyl-carrier protein] → 9-methyl-3-oxo-decanoyl-ACP + acyl carrier protein + Carbon dioxide  (cytosol)
   Genes: CSUB8523_RS01485 and (CSUB8523_RS08110 or CSUB8523_RS07990)

38. 9-methyl-3-oxo-decanoyl-ACPNADP+ oxidoreductase (3OAR9M10), EC 1.1.1.100
   9-methyl-3-oxo-decanoyl-ACP + proton + Nicotinamide adenine dinucleotide phosphate - reduced ⇌ 9-methyl-3-hydroxy-decanoyl-ACP + Nicotinamide adenine dinucleotide phosphate  (cytosol)
   Genes: CSUB8523_RS01345 or CSUB8523_RS01400 or CSUB8523_RS03775

39. 9-methyl-3-hydroxy-decanoyl-ACP hydro-lyase (3HAD9M10), EC 4.2.1.59
   9-methyl-3-hydroxy-decanoyl-ACP → 9-methyl-trans-dec-2-enoyl-ACP + Water  (cytosol)
   Genes: CSUB8523_RS08460

40. 9-methyl-trans-dec-2-enoyl-ACPNAD+ oxidoreductase (A-specific) (EAR9M10x), EC 1.3.1.9
   9-methyl-trans-dec-2-enoyl-ACP + proton + Nicotinamide adenine dinucleotide - reduced → 9-methyl-decanoyl-ACP + Nicotinamide adenine dinucleotide  (cytosol)

41. 9-methyl-decanoyl-ACPmalonyl-[acyl-carrier-protein] C-acyltransferase (decarboxylating) (3OAS9M10), EC 2.3.1.41
   9-methyl-decanoyl-ACP + proton + Malonyl-[acyl-carrier protein] → 11-methyl-3-oxo-dodecanoyl-ACP + acyl carrier protein + Carbon dioxide  (cytosol)
   Genes: (CSUB8523_RS08110 or CSUB8523_RS07990) and CSUB8523_RS01485

42. 11-methyl-3-oxo-dodecanoyl-ACPNADP+ oxidoreductase (3OAR11M12), EC 1.1.1.100
   11-methyl-3-oxo-dodecanoyl-ACP + proton + Nicotinamide adenine dinucleotide phosphate - reduced ⇌ 11-methyl-3-hydroxy-dodecanoyl-ACP + Nicotinamide adenine dinucleotide phosphate  (cytosol)
   Genes: CSUB8523_RS03775 or CSUB8523_RS01400 or CSUB8523_RS01345

43. 11-methyl-3-hydroxy-dodecanoyl-ACP hydro-lyase (3HAD11M12), EC 4.2.1.59
   11-methyl-3-hydroxy-dodecanoyl-ACP → 11-methyl-trans-dodec-2-enoyl-ACP + Water  (cytosol)
   Genes: CSUB8523_RS08460

44. 11-methyl-trans-dodec-2-enoyl-ACPNAD+ oxidoreductase (A-specific) (EAR11M12x), EC 1.3.1.9
   11-methyl-trans-dodec-2-enoyl-ACP + proton + Nicotinamide adenine dinucleotide - reduced → 11-methyl-dodecanoyl-ACP + Nicotinamide adenine dinucleotide  (cytosol)

45. 11-methyl-dodecanoyl-ACPmalonyl-[acyl-carrier-protein] C-acyltransferase (decarboxylating) (3OAS11M12), EC 2.3.1.41
   11-methyl-dodecanoyl-ACP + proton + Malonyl-[acyl-carrier protein] → 13-methyl-3-oxo-tetra-decanoyl-ACP + acyl carrier protein + Carbon dioxide  (cytosol)
   Genes: CSUB8523_RS01485 and (CSUB8523_RS08110 or CSUB8523_RS07990)

46. 13-methyl-3-oxo-tetra-decanoyl-ACPNADP+ oxidoreductase (3OAR13M14), EC 1.1.1.100
   13-methyl-3-oxo-tetra-decanoyl-ACP + proton + Nicotinamide adenine dinucleotide phosphate - reduced ⇌ 13-methyl-3-hydroxy-tetra-decanoyl-ACP + Nicotinamide adenine dinucleotide phosphate  (cytosol)
   Genes: CSUB8523_RS03775 or CSUB8523_RS01345 or CSUB8523_RS01400

47. 13-methyl-3-hydroxy-tetra-decanoyl-ACP hydro-lyase (3HAD13M14), EC 4.2.1.59
   13-methyl-3-hydroxy-tetra-decanoyl-ACP → 13-methyl-trans-tetra-dec-2-enoyl-ACP + Water  (cytosol)
   Genes: CSUB8523_RS08460

48. 13-methyl-trans-tetra-dec-2-enoyl-ACPNAD+ oxidoreductase (A-specific) (EAR13M14x), EC 1.3.1.9
   13-methyl-trans-tetra-dec-2-enoyl-ACP + proton + Nicotinamide adenine dinucleotide - reduced → 13-methyl-tetra-decanoyl-ACP + Nicotinamide adenine dinucleotide  (cytosol)

49. 13-methyl-tetra-decanoyl-ACPmalonyl-[acyl-carrier-protein] C-acyltransferase (decarboxylating) (3OAS13M14), EC 2.3.1.41
   13-methyl-tetra-decanoyl-ACP + proton + Malonyl-[acyl-carrier protein] → 15-methyl-3-oxo-hexa-decanoyl-ACP + acyl carrier protein + Carbon dioxide  (cytosol)
   Genes: (CSUB8523_RS08110 or CSUB8523_RS07990) and CSUB8523_RS01485

50. 15-methyl-3-oxo-hexa-decanoyl-ACPNADP+ oxidoreductase (3OAR15M16), EC 1.1.1.100
   15-methyl-3-oxo-hexa-decanoyl-ACP + proton + Nicotinamide adenine dinucleotide phosphate - reduced ⇌ 15-methyl-3-hydroxy-hexa-decanoyl-ACP + Nicotinamide adenine dinucleotide phosphate  (cytosol)
   Genes: CSUB8523_RS01400 or CSUB8523_RS01345 or CSUB8523_RS03775

51. 15-methyl-3-hydroxy-hexa-decanoyl-ACP hydro-lyase (3HAD15M16), EC 4.2.1.59
   15-methyl-3-hydroxy-hexa-decanoyl-ACP → 15-methyl-trans-hexa-dec-2-enoyl-ACP + Water  (cytosol)
   Genes: CSUB8523_RS08460

52. 15-methyl-trans-hexa-dec-2-enoyl-ACPNAD+ oxidoreductase (A-specific) (EAR15M16x), EC 1.3.1.9
   15-methyl-trans-hexa-dec-2-enoyl-ACP + proton + Nicotinamide adenine dinucleotide - reduced → 15-methyl-hexa-decanoyl-ACP + Nicotinamide adenine dinucleotide  (cytosol)

53. 4-methyl-3-oxo-hexanoyl-ACPmalonyl-[acyl-carrier-protein] C-acyltransferase (decarboxylating) (3OAS4M3O6), EC 2.3.1.41
   2-methylbutanoyl-ACP,2-methylbutyryl-ACP + proton + Malonyl-[acyl-carrier protein] → 4-methyl-3-oxo-hexanoyl-ACP + acyl carrier protein + Carbon dioxide  (cytosol)
   Genes: CSUB8523_RS01485 and (CSUB8523_RS07990 or CSUB8523_RS08110)

54. 4-methyl-3-oxo-hexanoyl-ACPNADP+ oxidoreductase (3OAR4M6), EC 1.1.1.100
   4-methyl-3-oxo-hexanoyl-ACP + proton + Nicotinamide adenine dinucleotide phosphate - reduced ⇌ 4-methyl-3-hydroxy-hexanoyl-ACP + Nicotinamide adenine dinucleotide phosphate  (cytosol)
   Genes: CSUB8523_RS01345 or CSUB8523_RS01400 or CSUB8523_RS03775

55. 4-methyl-3-hydroxy-hexanoyl-ACP hydro-lyase (3HAD4M6), EC 4.2.1.59
   4-methyl-3-hydroxy-hexanoyl-ACP → 4-methyl-trans-hex-2-enoyl-ACP + Water  (cytosol)
   Genes: CSUB8523_RS08460

56. 4-methyl-trans-hex-2-enoyl-ACPNAD+ oxidoreductase (A-specific) (EAR4M6x), EC 1.3.1.9
   4-methyl-trans-hex-2-enoyl-ACP + proton + Nicotinamide adenine dinucleotide - reduced → 4-methyl-hexanoyl-ACP + Nicotinamide adenine dinucleotide  (cytosol)

57. 4-methyl-hexanoyl-ACPmalonyl-[acyl-carrier-protein] C-acyltransferase (decarboxylating) (3OAS4M6), EC 2.3.1.41
   4-methyl-hexanoyl-ACP + proton + Malonyl-[acyl-carrier protein] → 6-methyl-3-oxo-octanoyl-ACP + acyl carrier protein + Carbon dioxide  (cytosol)
   Genes: CSUB8523_RS01485 and (CSUB8523_RS08110 or CSUB8523_RS07990)

58. 6-methyl-3-oxo-octanoyl-ACPNADP+ oxidoreductase (3OAR6M8), EC 1.1.1.100
   6-methyl-3-oxo-octanoyl-ACP + proton + Nicotinamide adenine dinucleotide phosphate - reduced ⇌ 6-methyl-3-hydroxy-octanoyl-ACP + Nicotinamide adenine dinucleotide phosphate  (cytosol)
   Genes: CSUB8523_RS03775 or CSUB8523_RS01400 or CSUB8523_RS01345

59. 6-methyl-3-hydroxy-octanoyl-ACP hydro-lyase (3HAD6M8), EC 4.2.1.59
   6-methyl-3-hydroxy-octanoyl-ACP → 6-methyl-trans-oct-2-enoyl-ACP + Water  (cytosol)
   Genes: CSUB8523_RS08460

60. 6-methyl-trans-oct-2-enoyl-ACPNAD+ oxidoreductase (A-specific) (EAR6M8x), EC 1.3.1.9
   6-methyl-trans-oct-2-enoyl-ACP + proton + Nicotinamide adenine dinucleotide - reduced → 6-methyl-octanoyl-ACP + Nicotinamide adenine dinucleotide  (cytosol)

61. 6-methyl-octanoyl-ACPmalonyl-[acyl-carrier-protein] C-acyltransferase (decarboxylating) (3OAS6M8), EC 2.3.1.41
   6-methyl-octanoyl-ACP + proton + Malonyl-[acyl-carrier protein] → 8-methyl-3-oxo-decanoyl-ACP + acyl carrier protein + Carbon dioxide  (cytosol)
   Genes: CSUB8523_RS01485 and (CSUB8523_RS07990 or CSUB8523_RS08110)

62. 8-methyl-3-oxo-decanoyl-ACPNADP+ oxidoreductase (3OAR8M10), EC 1.1.1.100
   8-methyl-3-oxo-decanoyl-ACP + proton + Nicotinamide adenine dinucleotide phosphate - reduced ⇌ 8-methyl-3-hydroxy-decanoyl-ACP + Nicotinamide adenine dinucleotide phosphate  (cytosol)
   Genes: CSUB8523_RS01345 or CSUB8523_RS01400 or CSUB8523_RS03775

63. 8-methyl-3-hydroxy-decanoyl-ACP hydro-lyase (3HAD8M10), EC 4.2.1.59
   8-methyl-3-hydroxy-decanoyl-ACP → 8-methyl-trans-dec-2-enoyl-ACP + Water  (cytosol)
   Genes: CSUB8523_RS08460

64. 8-methyl-trans-dec-2-enoyl-ACPNAD+ oxidoreductase (A-specific) (EAR8M10x), EC 1.3.1.9
   8-methyl-trans-dec-2-enoyl-ACP + proton + Nicotinamide adenine dinucleotide - reduced → 8-methyl-decanoyl-ACP + Nicotinamide adenine dinucleotide  (cytosol)

65. 8-methyl-decanoyl-ACPmalonyl-[acyl-carrier-protein] C-acyltransferase (decarboxylating) (3OAS8M10), EC 2.3.1.41
   8-methyl-decanoyl-ACP + proton + Malonyl-[acyl-carrier protein] → 10-methyl-3-oxo-dodecanoyl-ACP + acyl carrier protein + Carbon dioxide  (cytosol)
   Genes: CSUB8523_RS01485 and (CSUB8523_RS07990 or CSUB8523_RS08110)

66. 10-methyl-3-oxo-dodecanoyl-ACPNADP+ oxidoreductase (3OAR10M12), EC 1.1.1.100
   10-methyl-3-oxo-dodecanoyl-ACP + proton + Nicotinamide adenine dinucleotide phosphate - reduced ⇌ 10-methyl-3-hydroxy-dodecanoyl-ACP + Nicotinamide adenine dinucleotide phosphate  (cytosol)
   Genes: CSUB8523_RS03775 or CSUB8523_RS01400 or CSUB8523_RS01345

67. 10-methyl-3-hydroxy-dodecanoyl-ACP hydro-lyase (3HAD10M12), EC 4.2.1.59
   10-methyl-3-hydroxy-dodecanoyl-ACP → 10-methyl-trans-dodec-2-enoyl-ACP + Water  (cytosol)
   Genes: CSUB8523_RS08460

68. 10-methyl-trans-dodec-2-enoyl-ACPNAD+ oxidoreductase (A-specific) (EAR10M12x), EC 1.3.1.9
   10-methyl-trans-dodec-2-enoyl-ACP + proton + Nicotinamide adenine dinucleotide - reduced → 10-methyl-dodecanoyl-ACP + Nicotinamide adenine dinucleotide  (cytosol)

69. 10-methyl-dodecanoyl-ACPmalonyl-[acyl-carrier-protein] C-acyltransferase (decarboxylating) (3OAS10M12), EC 2.3.1.41
   10-methyl-dodecanoyl-ACP + proton + Malonyl-[acyl-carrier protein] → 12-methyl-3-oxo-tetra-decanoyl-ACP + acyl carrier protein + Carbon dioxide  (cytosol)
   Genes: CSUB8523_RS01485 and (CSUB8523_RS07990 or CSUB8523_RS08110)

70. 12-methyl-3-oxo-tetra-decanoyl-ACPNADP+ oxidoreductase (3OAR12M14), EC 1.1.1.100
   12-methyl-3-oxo-tetra-decanoyl-ACP + proton + Nicotinamide adenine dinucleotide phosphate - reduced ⇌ 12-methyl-3-hydroxy-tetra-decanoyl-ACP + Nicotinamide adenine dinucleotide phosphate  (cytosol)
   Genes: CSUB8523_RS01345 or CSUB8523_RS01400 or CSUB8523_RS03775

71. 12-methyl-3-hydroxy-tetra-decanoyl-ACP hydro-lyase (3HAD12M14), EC 4.2.1.59
   12-methyl-3-hydroxy-tetra-decanoyl-ACP → 12-methyl-trans-tetra-dec-2-enoyl-ACP + Water  (cytosol)
   Genes: CSUB8523_RS08460

72. 12-methyl-trans-tetra-dec-2-enoyl-ACPNAD+ oxidoreductase (A-specific) (EAR12M14x), EC 1.3.1.9
   12-methyl-trans-tetra-dec-2-enoyl-ACP + proton + Nicotinamide adenine dinucleotide - reduced → 12-methyl-tetra-decanoyl-ACP + Nicotinamide adenine dinucleotide  (cytosol)

73. 12-methyl-tetra-decanoyl-ACPmalonyl-[acyl-carrier-protein] C-acyltransferase (decarboxylating) (3OAS12M14), EC 2.3.1.41
   12-methyl-tetra-decanoyl-ACP + proton + Malonyl-[acyl-carrier protein] → 14-methyl-3-oxo-hexa-decanoyl-ACP + acyl carrier protein + Carbon dioxide  (cytosol)
   Genes: CSUB8523_RS01485 and (CSUB8523_RS07990 or CSUB8523_RS08110)

74. 14-methyl-3-oxo-hexa-decanoyl-ACPNADP+ oxidoreductase (3OAR14M16), EC 1.1.1.100
   14-methyl-3-oxo-hexa-decanoyl-ACP + proton + Nicotinamide adenine dinucleotide phosphate - reduced ⇌ 14-methyl-3-hydroxy-hexa-decanoyl-ACP + Nicotinamide adenine dinucleotide phosphate  (cytosol)
   Genes: CSUB8523_RS01345 or CSUB8523_RS01400 or CSUB8523_RS03775

75. 14-methyl-3-hydroxy-hexa-decanoyl-ACP hydro-lyase (3HAD14M16), EC 4.2.1.59
   14-methyl-3-hydroxy-hexa-decanoyl-ACP → 14-methyl-trans-hexa-dec-2-enoyl-ACP + Water  (cytosol)
   Genes: CSUB8523_RS08460

76. 14-methyl-trans-hexa-dec-2-enoyl-ACPNAD+ oxidoreductase (A-specific) (EAR14M16x), EC 1.3.1.9
   14-methyl-trans-hexa-dec-2-enoyl-ACP + proton + Nicotinamide adenine dinucleotide - reduced → 14-methyl-hexa-decanoyl-ACP + Nicotinamide adenine dinucleotide  (cytosol)

77. 4-methyl-pentanoyl-ACPmalonyl-[acyl-carrier-protein] C-acyltransferase (decarboxylating) (3OAS4M5), EC 2.3.1.41
   4-methyl-pentanoyl-ACP + proton + Malonyl-[acyl-carrier protein] → 6-methyl-3-oxo-heptanoyl-ACP + acyl carrier protein + Carbon dioxide  (cytosol)
   Genes: CSUB8523_RS01485 and (CSUB8523_RS08110 or CSUB8523_RS07990)

78. 6-methyl-3-oxo-heptanoyl-ACPNADP+ oxidoreductase (3OAR6M7), EC 1.1.1.100
   6-methyl-3-oxo-heptanoyl-ACP + proton + Nicotinamide adenine dinucleotide phosphate - reduced ⇌ 6-methyl-3-hydroxy-heptanoyl-ACP + Nicotinamide adenine dinucleotide phosphate  (cytosol)
   Genes: CSUB8523_RS01345 or CSUB8523_RS01400 or CSUB8523_RS03775

79. 3-oxoacyl-[acyl-carrier-protein] synthase (n-C6:0) (3OAS60), EC 2.3.1.41
   Butyryl-ACP (n-C4:0ACP) + proton + Malonyl-[acyl-carrier protein] → 3-Oxohexanoyl-[acyl-carrier protein] + acyl carrier protein + Carbon dioxide  (cytosol)
   Genes: (CSUB8523_RS07990 or CSUB8523_RS08110) and CSUB8523_RS01485

80. 3-oxoacyl-[acyl-carrier-protein] reductase (n-C6:0) (3OAR60), EC 1.1.1.100
   3-Oxohexanoyl-[acyl-carrier protein] + proton + Nicotinamide adenine dinucleotide phosphate - reduced ⇌ (R)-3-Hydroxyhexanoyl-[acyl-carrier protein] + Nicotinamide adenine dinucleotide phosphate  (cytosol)
   Genes: CSUB8523_RS03775 or CSUB8523_RS01345 or CSUB8523_RS01400

81. 3-hydroxyacyl-[acyl-carrier-protein] dehydratase (n-C6:0) (3HAD60), EC 4.2.1.59
   (R)-3-Hydroxyhexanoyl-[acyl-carrier protein] → Water + trans-Hex-2-enoyl-[acyl-carrier protein]  (cytosol)
   Genes: CSUB8523_RS08460

82. 6-methyl-heptanoyl-ACPmalonyl-[acyl-carrier-protein] C-acyltransferase (decarboxylating) (3OAS6M7), EC 2.3.1.41
   6-methyl-heptanoyl-ACP + proton + Malonyl-[acyl-carrier protein] → 8-methyl-3-oxo-nonanoyl-ACP + acyl carrier protein + Carbon dioxide  (cytosol)
   Genes: CSUB8523_RS01485 and (CSUB8523_RS07990 or CSUB8523_RS08110)

83. 8-methyl-3-oxo-nonanoyl-ACPNADP+ oxidoreductase (3OAR8M9), EC 1.1.1.100
   8-methyl-3-oxo-nonanoyl-ACP + proton + Nicotinamide adenine dinucleotide phosphate - reduced ⇌ 8-methyl-3-hydroxy-nonanoyl-ACP + Nicotinamide adenine dinucleotide phosphate  (cytosol)
   Genes: CSUB8523_RS01400 or CSUB8523_RS01345 or CSUB8523_RS03775

84. 3-oxoacyl-[acyl-carrier-protein] synthase (n-C8:0) (3OAS80), EC 2.3.1.41
   proton + Hexanoyl-ACP (n-C6:0ACP) + Malonyl-[acyl-carrier protein] → 3-Oxooctanoyl-[acyl-carrier protein] + acyl carrier protein + Carbon dioxide  (cytosol)
   Genes: CSUB8523_RS01485 and (CSUB8523_RS08110 or CSUB8523_RS07990)

85. 3-oxoacyl-[acyl-carrier-protein] reductase (n-C8:0) (3OAR80), EC 1.1.1.100
   3-Oxooctanoyl-[acyl-carrier protein] + proton + Nicotinamide adenine dinucleotide phosphate - reduced ⇌ (R)-3-Hydroxyoctanoyl-[acyl-carrier protein] + Nicotinamide adenine dinucleotide phosphate  (cytosol)
   Genes: CSUB8523_RS03775 or CSUB8523_RS01400 or CSUB8523_RS01345

86. 3-hydroxyacyl-[acyl-carrier-protein] dehydratase (n-C8:0) (3HAD80), EC 4.2.1.59
   (R)-3-Hydroxyoctanoyl-[acyl-carrier protein] → Water + trans-Oct-2-enoyl-[acyl-carrier protein]  (cytosol)
   Genes: CSUB8523_RS08460

87. 8-methyl-nonanoyl-ACPmalonyl-[acyl-carrier-protein] C-acyltransferase (decarboxylating) (3OAS8M9), EC 2.3.1.41
   8-methyl-nonanoyl-ACP + proton + Malonyl-[acyl-carrier protein] → 10-methyl-3-oxo-undecanoyl-ACP + acyl carrier protein + Carbon dioxide  (cytosol)
   Genes: (CSUB8523_RS07990 or CSUB8523_RS08110) and CSUB8523_RS01485

88. 10-methyl-3-oxo-undecanoyl-ACPNADP+ oxidoreductase (3OAR10M11), EC 1.1.1.100
   10-methyl-3-oxo-undecanoyl-ACP + proton + Nicotinamide adenine dinucleotide phosphate - reduced ⇌ 10-methyl-3-hydroxy-undecanoyl-ACP + Nicotinamide adenine dinucleotide phosphate  (cytosol)
   Genes: CSUB8523_RS03775 or CSUB8523_RS01345 or CSUB8523_RS01400

89. Fatty-Acid- Coenzyme A Ligase (Tetradecanoate) (FACOAL140i), EC 6.2.1.3
   ATP + Coenzyme A + tetradecanoate (n-C14:0) → AMP + Diphosphate + Tetradecanoyl-CoA (n-C14:0CoA)  (cytosol)
   Genes: CSUB8523_RS01340

90. C160 Fatty Acid Activation (FACOAL160i), EC 6.2.1.3
   ATP + Coenzyme A + Hexadecanoate (n-C16:0) → AMP + Palmitoyl-CoA (n-C16:0CoA) + Diphosphate  (cytosol)
   Genes: CSUB8523_RS01340

91. Fatty-Acid- Coenzyme A Ligase (Hexadecenoate) (FACOAL161)
   ATP + Coenzyme A + Hexadecenoate (n-C16:1) ⇌ AMP + Hexadecenoyl-CoA (n-C16:1CoA) + Diphosphate  (cytosol)
   Genes: CSUB8523_RS01340

92. C180 Fatty Acid Activation (FACOAL180i), EC 6.2.1.3
   ATP + Coenzyme A + octadecanoate (n-C18:0) → AMP + Diphosphate + Stearoyl-CoA (n-C18:0CoA)  (cytosol)
   Genes: CSUB8523_RS01340

93. C181 Fatty Acid Activation (FACOAL181i), EC 6.2.1.3
   ATP + Coenzyme A + octadecenoate (n-C18:1) → AMP + Octadecenoyl-CoA (n-C18:1CoA) + Diphosphate  (cytosol)
   Genes: CSUB8523_RS01340

94. fatty-acid--CoA ligase (ANTEISO15) (FACOALAI15), EC 6.2.1.3
   ATP + Coenzyme A + Fatty acid (Anteiso-C15:0) ⇌ fa4coa,Anteiso-C15:0 CoA Anteisopentadecanoyl-CoA + AMP + Diphosphate  (cytosol)
   Genes: CSUB8523_RS01340

95. fatty-acid--CoA ligase (ANTEISO17) (FACOALAI17), EC 6.2.1.3
   ATP + Coenzyme A + Fatty acid (Anteiso-C17:0) ⇌ fa12coa,Anteiso-C17:0 CoA Anteisoheptadecanoyl-CoA + AMP + Diphosphate  (cytosol)
   Genes: CSUB8523_RS01340

96. fatty-acid--CoA ligase (ISO14) (FACOALI14), EC 6.2.1.3
   ATP + Coenzyme A + Fatty acid (Iso-C14:0) ⇌ AMP + fa1coa,Iso-C14:0 CoA Isotetradecanoyl-CoA + Diphosphate  (cytosol)
   Genes: CSUB8523_RS01340

97. fatty-acid--CoA ligase (ISO15) (FACOALI15), EC 6.2.1.3
   ATP + Coenzyme A + Fatty acid (Iso-C15:0) ⇌ AMP + fa3coa,Iso-C15:0 CoA Isopentadecanoyl-CoA + Diphosphate  (cytosol)
   Genes: CSUB8523_RS01340

98. fatty-acid--CoA ligase (ISO16) (FACOALI16), EC 6.2.1.3
   ATP + Coenzyme A + Fatty acid (iso-C16:0) ⇌ AMP + fa6coa,Iso-C16:0 CoA Isohexadecanoyl-CoA + Diphosphate  (cytosol)
   Genes: CSUB8523_RS01340

99. fatty-acid--CoA ligase (ISO17) (FACOALI17), EC 6.2.1.3
   ATP + Coenzyme A + Fatty acid (Iso-C17:0) ⇌ AMP + fa11coa, Iso-C17:0 CoA Isoheptadecanoyl-CoA + Diphosphate  (cytosol)
   Genes: CSUB8523_RS01340

100. beta-ketoacyl-ACP synthase (KAS14), EC 2.3.1.41
   Acetyl-ACP + proton + Malonyl-[acyl-carrier protein] → acyl carrier protein + Acetoacetyl-ACP + Carbon dioxide  (cytosol)
   Genes: CSUB8523_RS01485 and (CSUB8523_RS07990 or CSUB8523_RS08110)

101. 3-oxoacyl-[acyl-carrier-protein] reductase (n-C4:0) (3OAR40), EC 1.1.1.100
   Acetoacetyl-ACP + proton + Nicotinamide adenine dinucleotide phosphate - reduced ⇌ (3R)-3-Hydroxyacyl-[acyl-carrier protein] + Nicotinamide adenine dinucleotide phosphate  (cytosol)
   Genes: CSUB8523_RS03775 or CSUB8523_RS01400 or CSUB8523_RS01345

102. 3-hydroxyacyl-[acyl-carrier-protein] dehydratase (n-C4:0) (3HAD40), EC 4.2.1.59
   (3R)-3-Hydroxyacyl-[acyl-carrier protein] → But-2-enoyl-[acyl-carrier protein] + Water  (cytosol)
   Genes: CSUB8523_RS08460

Genes: CSUB8523_RS08460, CSUB8523_RS01400, CSUB8523_RS01345, CSUB8523_RS03775, CSUB8523_RS07990, CSUB8523_RS08110, CSUB8523_RS01485, CSUB8523_RS01480, CSUB8523_RS01340